Organism: Rhizobacter gummiphilus. Proteins placed by automatic annotation (unreviewed entries).

Sub-pathway: 7,8-dihydrofolate from 2-amino-4-hydroxy-6-hydroxymethyl-7,8-dihydropteridine diphosphate and 4-aminobenzoate
Step 1 of 2: dihydropteroate synthase (EC 2.5.1.15). Genes: A4W93_16255 (A0A1W6LAS4)
  (7,8-dihydropterin-6-yl)methyl diphosphate + 4-aminobenzoate = 7,8-dihydropteroate + diphosphate [RHEA:19949]
Step 2 of 2: tetrahydrofolate synthase (EC 6.3.2.17); dihydrofolate synthase (EC 6.3.2.12). Genes: A4W93_11680 (A0A1W6L8F9)
  (6S)-5,6,7,8-tetrahydrofolyl-(gamma-L-Glu)(n) + L-glutamate + ATP = (6S)-5,6,7,8-tetrahydrofolyl-(gamma-L-Glu)(n+1) + ADP + phosphate + H(+) [RHEA:10580]
  7,8-dihydropteroate + L-glutamate + ATP = 7,8-dihydrofolate + ADP + phosphate + H(+) [RHEA:23584]
  10-formyltetrahydrofolyl-(gamma-L-Glu)(n) + L-glutamate + ATP = 10-formyltetrahydrofolyl-(gamma-L-Glu)(n+1) + ADP + phosphate + H(+) [RHEA:51904]
  (6R)-5,10-methylenetetrahydrofolyl-(gamma-L-Glu)(n) + L-glutamate + ATP = (6R)-5,10-methylenetetrahydrofolyl-(gamma-L-Glu)(n+1) + ADP + phosphate + H(+) [RHEA:51912]

Sub-pathway: 5,6,7,8-tetrahydrofolate from 7,8-dihydrofolate
Step 1 of 1: dihydrofolate reductase (EC 1.5.1.3). Genes: A4W93_08335 (A0A1W6L6G1)
  (6S)-5,6,7,8-tetrahydrofolate + NADP(+) = 7,8-dihydrofolate + NADPH + H(+) [RHEA:15009]

Not placed at a step:
Other members. Genes: A4W93_18195 (A0A1W6LBX7)

Pathway: tetrahydrofolate biosynthesis (cofactor biosynthesis) in Rhizobacter gummiphilus.
